Organism: Rosa chinensis

Inferred computationally, by protein orthology, from the curated rice pathway; names of forms and residue numbers follow that pathway's proteins.

Steps (the source gives no order; links and order are inferred where one step's product is used by another):

Step 1: Desaturation of Naringenin
Inputs: naringenin + 2OG + O2
Outputs: apigenin + SUCCA + H2O + CO2
Takes place in: cytosol
Catalysed by: Homologues of CYP93G1, flavone synthase activity (EC 1.14.20.5)
Where:
  naringenin = (S)-naringenin
  2OG = 2-oxoglutarate(2-)
  SUCCA = succinate(2-)
  Homologues of CYP93G1 = any of LOC112163908, LOC112163912
Leads to: step 2

Step 2: Conversion of apigenein to luteolin
Inputs: NADPH + apigenin + O2
Outputs: H2O + luteolin + NADP+
Takes place in: cytosol

Step 3: Conversion of chrysoeriol to selgin
Inputs: Chrysoeriol + O2 + NADPH
Outputs: H2O + Selgin + NADP+
Takes place in: cytosol
Catalysed by: LOC112178545 [endoplasmic reticulum membrane], flavonoid 3'-monooxygenase activity (EC 1.14.14.82)
Where:
  Chrysoeriol = 4',5,7-trihydroxy-3'-methoxyflavone
  Selgin = 3'-O-methyltricetin

Genes (3): LOC112163908, LOC112163912, LOC112178545

These steps make up the pathway: Tricin biosynthesis
Plant Reactome R-RCH-9609573; GO: flavonoid biosynthetic process (GO:0009813)

Parent pathway: Secondary metabolism